AMP biosynthesis via de novo pathway in Prochlorococcus marinus str. MIT 9211

Class: Purine metabolism. Proteins placed by automatic annotation (unreviewed entries).

Sub-pathway: AMP from IMP
Step 2 of 2: adenylosuccinate lyase (EC 4.3.2.2). Genes: purB (P9211_15851, A9BCF4)
  (2S)-2-[5-amino-1-(5-phospho-beta-D-ribosyl)imidazole-4-carboxamido]succinate = 5-amino-1-(5-phospho-beta-D-ribosyl)imidazole-4-carboxamide + fumarate [RHEA:23920]
  N(6)-(1,2-dicarboxyethyl)-AMP = fumarate + AMP [RHEA:16853]
